AGORA2 Bifidobacterium longum ERR2230133: genome-scale metabolic model of Bifidobacterium longum ERR2230133 (version 2.01)
AGORA2 reconstructs the metabolism of human-associated microbes: drafts from KBase/ModelSEED refined with the DEMETER pipeline (Heinken et al. 2023, PMID 36658342).

The model has 1090 reactions, 986 metabolites and 495 genes. Metabolites by compartment: cytosol 833, extracellular space 153.

Subsystems (reactions, genes):
- Exchange/demand reaction: 167, 102
- Transport, extracellular: 156, 61
- Glycerophospholipid metabolism: 110, 8
- Fatty acid synthesis: 106, 6
- Nucleotide interconversion: 43, 24
- Cell wall biosynthesis: 35, 15
- Valine, leucine, and isoleucine metabolism: 24, 12
- Glycolysis/gluconeogenesis: 22, 21
- Folate metabolism: 21, 10
- Pentose phosphate pathway: 19, 17
- Ubiquinone and other terpenoid-quinone biosynthesis: 18, 0
- Peptide metabolism: 18, 3
- Starch and sucrose metabolism: 18, 11
- Methionine and cysteine metabolism: 16, 14
- NAD metabolism: 16, 13
- Vitamin B12 metabolism: 15, 0
- Glycine, serine, alanine, and threonine metabolism: 14, 14
- Arginine and proline metabolism: 13, 14
- Aminosugar metabolism: 13, 10
- Citric acid cycle: 13, 6
- Terpenoid backbone biosynthesis: 13, 7
- Pyruvate metabolism: 12, 12
- Purine synthesis: 11, 10
- Plant polysaccharide degradation: 11, 7
- Histidine metabolism: 11, 11
- Phenylalanine metabolism: 11, 10
- Thiamine metabolism: 10, 8
- Pyrimidine synthesis: 9, 17
- Lysine metabolism: 8, 4
- Bile acid metabolism: 8, 0
- Vitamin B6 metabolism: 7, 6
- CoA synthesis: 7, 6
- Alanine and aspartate metabolism: 7, 9
- Heme synthesis: 7, 1
- Pyrimidine catabolism: 7, 4
- Fructose and mannose metabolism: 7, 4
- Galactose metabolism: 7, 10
- Urea cycle: 6, 3
- Tryptophan metabolism: 6, 5
- Glutamate metabolism: 6, 7
- Vitamin B2 metabolism: 5, 6
- Purine catabolism: 4, 9
- Propanoate metabolism: 4, 7
- Pentose and glucuronate interconversions: 4, 5
- Nucleotide salvage pathway: 4, 3
- Glutathione metabolism: 4, 3
- Beta-alanine metabolism: 3, 1
- Reactions with no subsystem: 3, 6
- Cholesterol metabolism: 3, 1
- Glyoxylate and dicarboxylate metabolism: 3, 3
- Tyrosine metabolism: 3, 7
- Inositol phosphate metabolism: 3, 1
- Unassigned: 3, 2
- Fatty acid oxidation: 2, 0
- Nucleotide sugar metabolism: 2, 2
- Lipopolysaccharide biosynthesis: 2, 2
- tRNA Charging: 2, 1
- Biotin metabolism: 1, 1
- Tetrahydrobiopterin metabolism: 1, 1
- Miscellaneous: 1, 1
- Oxidative phosphorylation: 1, 1
- Lipoate metabolism: 1, 1
- ROS detoxification: 1, 1
- Others: 1, 1
- Sulfur metabolism: 1, 1